Organism: Caldanaerobius fijiensis DSM 17918. Proteins placed by automatic annotation (unreviewed entries).

Sub-pathway: L-valine from pyruvate
Step 1 of 4: acetolactate synthase (EC 2.2.1.6). Genes: SAMN02746089_01656 (A0A1M5AIJ0), SAMN02746089_01663 (A0A1M5AJ27)
  2 pyruvate + H(+) = (2S)-2-acetolactate + CO2 [RHEA:25249]
Step 2 of 4: ketol-acid reductoisomerase (NADP(+)) (EC 1.1.1.86); ketol-acid reductoisomerase [NAD(P)(+)] (EC 1.1.1.383). Genes: ilvC (SAMN02746089_01657, A0A1M5AIE6)
  (2R)-2,3-dihydroxy-3-methylbutanoate + NADP(+) = (2S)-2-acetolactate + NADPH + H(+) [RHEA:22068]
  (2R,3R)-2,3-dihydroxy-3-methylpentanoate + NADP(+) = (S)-2-ethyl-2-hydroxy-3-oxobutanoate + NADPH + H(+) [RHEA:13493]
Step 3 of 4: dihydroxy-acid dehydratase (EC 4.2.1.9). Genes: ilvD (SAMN02746089_01662, A0A1M5AJF2)
  (2R,3R)-2,3-dihydroxy-3-methylpentanoate = (S)-3-methyl-2-oxopentanoate + H2O [RHEA:27694]
  (2R)-2,3-dihydroxy-3-methylbutanoate = 3-methyl-2-oxobutanoate + H2O [RHEA:24809]
Step 4 of 4: branched-chain-amino-acid transaminase (EC 2.6.1.42). Genes: ilvE (SAMN02746089_00049, A0A1M4SID3)
  L-isoleucine + 2-oxoglutarate = (S)-3-methyl-2-oxopentanoate + L-glutamate [RHEA:24801]
  L-leucine + 2-oxoglutarate = 4-methyl-2-oxopentanoate + L-glutamate [RHEA:18321]
  L-valine + 2-oxoglutarate = 3-methyl-2-oxobutanoate + L-glutamate [RHEA:24813]

Pathway: L-valine biosynthesis (amino-acid biosynthesis) in Caldanaerobius fijiensis DSM 17918.
